Regulon: orange1.1g040096m.g targets (part 1 of 2)
Species: Citrus sinensis
Database: PlantRegMap
Method: promoter scan with the factor's binding motif, no further support

Genes with the motif in their promoter (1556):
orange1.1g042042m.g orange1.1g037808m.g orange1.1g003082m.g orange1.1g045046m.g orange1.1g009286m.g orange1.1g015990m.g orange1.1g009913m.g orange1.1g035052m.g orange1.1g027959m.g orange1.1g036031m.g orange1.1g005783m.g orange1.1g017578m.g orange1.1g041023m.g orange1.1g027239m.g orange1.1g027039m.g orange1.1g021921m.g orange1.1g033434m.g orange1.1g008099m.g orange1.1g044596m.g orange1.1g042031m.g orange1.1g010747m.g orange1.1g013002m.g orange1.1g001450m.g orange1.1g027598m.g orange1.1g037178m.g
orange1.1g047582m.g orange1.1g020811m.g orange1.1g003580m.g orange1.1g047467m.g orange1.1g039072m.g orange1.1g022392m.g orange1.1g047030m.g orange1.1g006035m.g orange1.1g041785m.g orange1.1g036478m.g orange1.1g015178m.g orange1.1g027062m.g orange1.1g009235m.g orange1.1g010441m.g orange1.1g017175m.g orange1.1g025558m.g orange1.1g020224m.g orange1.1g041306m.g orange1.1g036314m.g orange1.1g001578m.g orange1.1g028201m.g orange1.1g047978m.g orange1.1g025070m.g orange1.1g041228m.g orange1.1g000780m.g
orange1.1g005045m.g orange1.1g014622m.g orange1.1g014897m.g orange1.1g034671m.g orange1.1g028157m.g orange1.1g032010m.g orange1.1g037060m.g orange1.1g032301m.g orange1.1g020397m.g orange1.1g008820m.g orange1.1g016349m.g orange1.1g010317m.g orange1.1g031892m.g orange1.1g044443m.g orange1.1g021510m.g orange1.1g046314m.g orange1.1g010526m.g orange1.1g003154m.g orange1.1g013237m.g orange1.1g010519m.g orange1.1g031666m.g orange1.1g047103m.g orange1.1g038845m.g orange1.1g047650m.g orange1.1g046963m.g
orange1.1g028062m.g orange1.1g016348m.g orange1.1g046949m.g orange1.1g003437m.g orange1.1g042966m.g orange1.1g034597m.g orange1.1g043626m.g orange1.1g044018m.g orange1.1g030092m.g orange1.1g040454m.g orange1.1g005267m.g orange1.1g023067m.g orange1.1g029822m.g orange1.1g045276m.g orange1.1g034078m.g orange1.1g000279m.g orange1.1g047723m.g orange1.1g040960m.g orange1.1g029394m.g orange1.1g043610m.g orange1.1g009474m.g orange1.1g032187m.g orange1.1g034299m.g orange1.1g022516m.g orange1.1g007818m.g
orange1.1g014638m.g orange1.1g034634m.g orange1.1g041333m.g orange1.1g018802m.g orange1.1g037883m.g orange1.1g001696m.g orange1.1g044486m.g orange1.1g044528m.g orange1.1g038465m.g orange1.1g001172m.g orange1.1g020106m.g orange1.1g023440m.g orange1.1g033363m.g orange1.1g033613m.g orange1.1g019949m.g orange1.1g047100m.g orange1.1g044555m.g orange1.1g037956m.g orange1.1g036951m.g orange1.1g021802m.g orange1.1g030247m.g orange1.1g006216m.g orange1.1g039070m.g orange1.1g031952m.g orange1.1g012227m.g
orange1.1g035300m.g orange1.1g026082m.g orange1.1g037100m.g orange1.1g047193m.g orange1.1g006820m.g orange1.1g007566m.g orange1.1g041458m.g orange1.1g000858m.g orange1.1g009648m.g orange1.1g047931m.g orange1.1g038645m.g orange1.1g007424m.g orange1.1g016836m.g orange1.1g044818m.g orange1.1g027771m.g orange1.1g040568m.g orange1.1g019278m.g orange1.1g019726m.g orange1.1g004889m.g orange1.1g039849m.g orange1.1g015884m.g orange1.1g048098m.g orange1.1g001805m.g orange1.1g039585m.g orange1.1g001432m.g
orange1.1g032809m.g orange1.1g009411m.g orange1.1g019961m.g orange1.1g006772m.g orange1.1g006433m.g orange1.1g001968m.g orange1.1g040737m.g orange1.1g003353m.g orange1.1g038826m.g orange1.1g009301m.g orange1.1g036969m.g orange1.1g044200m.g orange1.1g026312m.g orange1.1g015754m.g orange1.1g046219m.g orange1.1g012993m.g orange1.1g033495m.g orange1.1g011144m.g orange1.1g045251m.g orange1.1g045304m.g orange1.1g024627m.g orange1.1g033863m.g orange1.1g024188m.g orange1.1g022842m.g orange1.1g022951m.g
orange1.1g013755m.g orange1.1g032811m.g orange1.1g017913m.g orange1.1g023461m.g orange1.1g040899m.g orange1.1g019319m.g orange1.1g038802m.g orange1.1g032358m.g orange1.1g022055m.g orange1.1g034497m.g orange1.1g035592m.g orange1.1g013043m.g orange1.1g040130m.g orange1.1g017710m.g orange1.1g002350m.g orange1.1g028242m.g orange1.1g018613m.g orange1.1g016755m.g orange1.1g046175m.g orange1.1g011431m.g orange1.1g026047m.g orange1.1g044510m.g orange1.1g030030m.g orange1.1g044792m.g orange1.1g037138m.g
orange1.1g043870m.g orange1.1g038124m.g orange1.1g013228m.g orange1.1g028527m.g orange1.1g014066m.g orange1.1g008007m.g orange1.1g044280m.g orange1.1g015167m.g orange1.1g003054m.g orange1.1g042600m.g orange1.1g039173m.g orange1.1g011818m.g orange1.1g000824m.g orange1.1g033657m.g orange1.1g021733m.g orange1.1g018282m.g orange1.1g033488m.g orange1.1g025761m.g orange1.1g034928m.g orange1.1g048261m.g orange1.1g039145m.g orange1.1g040700m.g orange1.1g047676m.g orange1.1g012192m.g orange1.1g016360m.g
orange1.1g009722m.g orange1.1g030930m.g orange1.1g001847m.g orange1.1g010592m.g orange1.1g027210m.g orange1.1g009951m.g orange1.1g006081m.g orange1.1g000163m.g orange1.1g040502m.g orange1.1g019204m.g orange1.1g011823m.g orange1.1g041719m.g orange1.1g045187m.g orange1.1g000655m.g orange1.1g038129m.g orange1.1g034988m.g orange1.1g017887m.g orange1.1g037207m.g orange1.1g009078m.g orange1.1g018736m.g orange1.1g043283m.g orange1.1g000228m.g orange1.1g043186m.g orange1.1g043088m.g orange1.1g009490m.g
orange1.1g037924m.g orange1.1g007793m.g orange1.1g034818m.g orange1.1g013335m.g orange1.1g001628m.g orange1.1g037980m.g orange1.1g028801m.g orange1.1g042649m.g orange1.1g014892m.g orange1.1g036016m.g orange1.1g036629m.g orange1.1g042580m.g orange1.1g030896m.g orange1.1g002414m.g orange1.1g005927m.g orange1.1g048198m.g orange1.1g020220m.g orange1.1g019591m.g orange1.1g026092m.g orange1.1g042260m.g orange1.1g036539m.g orange1.1g007095m.g orange1.1g047869m.g orange1.1g044576m.g orange1.1g004724m.g
orange1.1g035520m.g orange1.1g029608m.g orange1.1g002696m.g orange1.1g035331m.g orange1.1g028363m.g orange1.1g021146m.g orange1.1g006118m.g orange1.1g003994m.g orange1.1g044120m.g orange1.1g009605m.g orange1.1g012973m.g orange1.1g034400m.g orange1.1g013743m.g orange1.1g045155m.g orange1.1g027565m.g orange1.1g045989m.g orange1.1g022128m.g orange1.1g036008m.g orange1.1g042908m.g orange1.1g038254m.g orange1.1g002462m.g orange1.1g013863m.g orange1.1g010062m.g orange1.1g047789m.g orange1.1g008569m.g
orange1.1g031253m.g orange1.1g016172m.g orange1.1g027480m.g orange1.1g039035m.g orange1.1g044767m.g orange1.1g012007m.g orange1.1g027163m.g orange1.1g014823m.g orange1.1g001239m.g orange1.1g048073m.g orange1.1g046366m.g orange1.1g035217m.g orange1.1g043522m.g orange1.1g029717m.g orange1.1g041791m.g orange1.1g001375m.g orange1.1g037428m.g orange1.1g008648m.g orange1.1g036958m.g orange1.1g010594m.g orange1.1g017919m.g orange1.1g043797m.g orange1.1g045260m.g orange1.1g044832m.g orange1.1g014325m.g
orange1.1g048208m.g orange1.1g008722m.g orange1.1g005277m.g orange1.1g024499m.g orange1.1g022095m.g orange1.1g047266m.g orange1.1g033873m.g orange1.1g028004m.g orange1.1g024106m.g orange1.1g004959m.g orange1.1g047125m.g orange1.1g001253m.g orange1.1g040770m.g orange1.1g039105m.g orange1.1g031298m.g orange1.1g042058m.g orange1.1g048697m.g orange1.1g031584m.g orange1.1g037030m.g orange1.1g036767m.g orange1.1g013128m.g orange1.1g048555m.g orange1.1g026696m.g orange1.1g017432m.g orange1.1g025044m.g
orange1.1g043696m.g orange1.1g034205m.g orange1.1g005470m.g orange1.1g006377m.g orange1.1g027908m.g orange1.1g017474m.g orange1.1g043643m.g orange1.1g007155m.g orange1.1g046598m.g orange1.1g042314m.g orange1.1g036338m.g orange1.1g037692m.g orange1.1g040302m.g orange1.1g012613m.g orange1.1g045014m.g orange1.1g022000m.g orange1.1g047216m.g orange1.1g046223m.g orange1.1g045627m.g orange1.1g042015m.g orange1.1g035773m.g orange1.1g038651m.g orange1.1g044419m.g orange1.1g010160m.g orange1.1g037496m.g
orange1.1g030687m.g orange1.1g012935m.g orange1.1g045829m.g orange1.1g040486m.g orange1.1g041558m.g orange1.1g035707m.g orange1.1g042086m.g orange1.1g018724m.g orange1.1g018868m.g orange1.1g014937m.g orange1.1g045786m.g orange1.1g034284m.g orange1.1g002166m.g orange1.1g034693m.g orange1.1g036640m.g orange1.1g010864m.g orange1.1g038973m.g orange1.1g002109m.g orange1.1g041244m.g orange1.1g012292m.g orange1.1g018749m.g orange1.1g032079m.g orange1.1g048741m.g orange1.1g013671m.g orange1.1g048225m.g
orange1.1g016232m.g orange1.1g047667m.g orange1.1g035153m.g orange1.1g041592m.g orange1.1g011558m.g orange1.1g012690m.g orange1.1g008312m.g orange1.1g047944m.g orange1.1g018742m.g orange1.1g038708m.g orange1.1g031680m.g orange1.1g000471m.g orange1.1g022711m.g orange1.1g036476m.g orange1.1g039800m.g orange1.1g029421m.g orange1.1g005964m.g orange1.1g017777m.g orange1.1g018734m.g orange1.1g025098m.g orange1.1g002781m.g orange1.1g000278m.g orange1.1g046513m.g orange1.1g012860m.g orange1.1g044719m.g
orange1.1g011479m.g orange1.1g047381m.g orange1.1g037150m.g orange1.1g031480m.g orange1.1g024426m.g orange1.1g010248m.g orange1.1g015775m.g orange1.1g046289m.g orange1.1g012946m.g orange1.1g044850m.g orange1.1g035722m.g orange1.1g043674m.g orange1.1g030000m.g orange1.1g038621m.g orange1.1g035948m.g orange1.1g000480m.g orange1.1g031382m.g orange1.1g030356m.g orange1.1g010904m.g orange1.1g044150m.g orange1.1g007586m.g orange1.1g026547m.g orange1.1g016751m.g orange1.1g009530m.g orange1.1g039692m.g
orange1.1g021312m.g orange1.1g014983m.g orange1.1g031572m.g orange1.1g000717m.g orange1.1g037314m.g orange1.1g045357m.g orange1.1g026791m.g orange1.1g042191m.g orange1.1g041456m.g orange1.1g040122m.g orange1.1g035980m.g orange1.1g044652m.g orange1.1g028776m.g orange1.1g044244m.g orange1.1g039600m.g orange1.1g035397m.g orange1.1g002834m.g orange1.1g033566m.g orange1.1g033936m.g orange1.1g011760m.g orange1.1g042170m.g orange1.1g021242m.g orange1.1g006936m.g orange1.1g043678m.g orange1.1g044075m.g
orange1.1g021523m.g orange1.1g037576m.g orange1.1g013309m.g orange1.1g039464m.g orange1.1g041962m.g orange1.1g037865m.g orange1.1g034974m.g orange1.1g034554m.g orange1.1g006833m.g orange1.1g024884m.g orange1.1g042406m.g orange1.1g045930m.g orange1.1g043360m.g orange1.1g038451m.g orange1.1g027691m.g orange1.1g021193m.g orange1.1g044100m.g orange1.1g000290m.g orange1.1g044690m.g orange1.1g008423m.g orange1.1g037748m.g orange1.1g037530m.g orange1.1g046897m.g orange1.1g023065m.g orange1.1g007884m.g
orange1.1g012714m.g orange1.1g028507m.g orange1.1g047545m.g orange1.1g042210m.g orange1.1g042291m.g orange1.1g021881m.g orange1.1g018596m.g orange1.1g035744m.g orange1.1g026519m.g orange1.1g005119m.g orange1.1g003366m.g orange1.1g038685m.g orange1.1g015194m.g orange1.1g009287m.g orange1.1g005934m.g orange1.1g002655m.g orange1.1g006657m.g orange1.1g009670m.g orange1.1g044874m.g orange1.1g000559m.g orange1.1g036984m.g orange1.1g041930m.g orange1.1g035308m.g orange1.1g006032m.g orange1.1g042807m.g
orange1.1g015573m.g orange1.1g006181m.g orange1.1g043262m.g orange1.1g017146m.g orange1.1g042703m.g orange1.1g010888m.g orange1.1g007997m.g orange1.1g047550m.g orange1.1g042673m.g orange1.1g010968m.g orange1.1g002964m.g orange1.1g007864m.g orange1.1g039734m.g orange1.1g011701m.g orange1.1g039624m.g orange1.1g023777m.g orange1.1g018675m.g orange1.1g038408m.g orange1.1g008405m.g orange1.1g016157m.g orange1.1g001039m.g orange1.1g035966m.g orange1.1g005928m.g orange1.1g046131m.g orange1.1g045655m.g
orange1.1g011842m.g orange1.1g021632m.g orange1.1g009631m.g orange1.1g008287m.g orange1.1g041251m.g orange1.1g008227m.g orange1.1g018297m.g orange1.1g034828m.g orange1.1g019764m.g orange1.1g004193m.g orange1.1g036154m.g orange1.1g038770m.g orange1.1g044190m.g orange1.1g034710m.g orange1.1g047102m.g orange1.1g041341m.g orange1.1g015264m.g orange1.1g038637m.g orange1.1g011776m.g orange1.1g025981m.g orange1.1g028259m.g orange1.1g011534m.g orange1.1g048243m.g orange1.1g008033m.g orange1.1g010575m.g
orange1.1g002445m.g orange1.1g008391m.g orange1.1g024721m.g orange1.1g029067m.g orange1.1g047791m.g orange1.1g011440m.g orange1.1g002828m.g orange1.1g044989m.g orange1.1g034807m.g orange1.1g018990m.g orange1.1g033034m.g orange1.1g036869m.g orange1.1g036864m.g orange1.1g035538m.g orange1.1g004657m.g orange1.1g026857m.g orange1.1g005548m.g orange1.1g037937m.g orange1.1g005309m.g orange1.1g033521m.g orange1.1g045343m.g orange1.1g041447m.g orange1.1g037155m.g orange1.1g047938m.g orange1.1g019790m.g
orange1.1g008807m.g orange1.1g035280m.g orange1.1g035287m.g orange1.1g000234m.g orange1.1g042499m.g orange1.1g026883m.g orange1.1g012423m.g orange1.1g016163m.g orange1.1g017256m.g orange1.1g003296m.g orange1.1g031131m.g orange1.1g047999m.g orange1.1g017504m.g orange1.1g044509m.g orange1.1g001057m.g orange1.1g046673m.g orange1.1g035767m.g orange1.1g022195m.g orange1.1g047499m.g orange1.1g041824m.g orange1.1g001328m.g orange1.1g013556m.g orange1.1g040777m.g orange1.1g025338m.g orange1.1g047236m.g
orange1.1g034924m.g orange1.1g011749m.g orange1.1g017014m.g orange1.1g032673m.g orange1.1g046168m.g orange1.1g020472m.g orange1.1g042810m.g orange1.1g029186m.g orange1.1g018425m.g orange1.1g036673m.g orange1.1g004547m.g orange1.1g029480m.g orange1.1g015017m.g orange1.1g042060m.g orange1.1g046095m.g orange1.1g005465m.g orange1.1g019919m.g orange1.1g047343m.g orange1.1g043324m.g orange1.1g046265m.g orange1.1g040254m.g orange1.1g045661m.g orange1.1g048302m.g orange1.1g044727m.g orange1.1g007834m.g
orange1.1g037798m.g orange1.1g029177m.g orange1.1g042338m.g orange1.1g016228m.g orange1.1g011438m.g orange1.1g031320m.g orange1.1g043252m.g orange1.1g017118m.g orange1.1g038386m.g orange1.1g034148m.g orange1.1g040503m.g orange1.1g013439m.g orange1.1g001727m.g orange1.1g046259m.g orange1.1g008229m.g orange1.1g016757m.g orange1.1g043620m.g orange1.1g034028m.g orange1.1g036027m.g orange1.1g031610m.g orange1.1g028990m.g orange1.1g035292m.g orange1.1g036968m.g orange1.1g024917m.g orange1.1g029016m.g
orange1.1g045299m.g orange1.1g047437m.g orange1.1g047073m.g orange1.1g012495m.g orange1.1g030344m.g orange1.1g037821m.g orange1.1g017076m.g orange1.1g044880m.g orange1.1g016005m.g orange1.1g035268m.g orange1.1g035798m.g orange1.1g037002m.g orange1.1g039203m.g orange1.1g047996m.g orange1.1g030502m.g orange1.1g017961m.g orange1.1g035835m.g orange1.1g003648m.g orange1.1g026374m.g orange1.1g043474m.g orange1.1g032877m.g orange1.1g037682m.g orange1.1g040861m.g orange1.1g011797m.g orange1.1g011242m.g
orange1.1g015213m.g orange1.1g044432m.g orange1.1g015328m.g orange1.1g035503m.g orange1.1g022409m.g orange1.1g023805m.g orange1.1g031153m.g orange1.1g034581m.g orange1.1g006642m.g orange1.1g033494m.g orange1.1g021396m.g orange1.1g043690m.g orange1.1g002549m.g orange1.1g001969m.g orange1.1g035824m.g orange1.1g036207m.g orange1.1g016893m.g orange1.1g025632m.g orange1.1g010378m.g orange1.1g011156m.g orange1.1g043250m.g orange1.1g039362m.g orange1.1g033903m.g orange1.1g027788m.g orange1.1g006094m.g
orange1.1g047076m.g orange1.1g022247m.g orange1.1g040101m.g orange1.1g037882m.g orange1.1g000286m.g orange1.1g012563m.g orange1.1g039839m.g orange1.1g020966m.g orange1.1g018800m.g orange1.1g047200m.g orange1.1g042544m.g orange1.1g014353m.g orange1.1g040472m.g orange1.1g041115m.g orange1.1g046470m.g orange1.1g041986m.g orange1.1g035165m.g orange1.1g031831m.g orange1.1g007843m.g orange1.1g039848m.g orange1.1g037884m.g orange1.1g016173m.g orange1.1g015989m.g orange1.1g042904m.g orange1.1g035333m.g
orange1.1g030226m.g orange1.1g017825m.g orange1.1g031517m.g orange1.1g017934m.g orange1.1g048803m.g orange1.1g035685m.g orange1.1g044733m.g orange1.1g041188m.g orange1.1g032651m.g orange1.1g038577m.g orange1.1g042408m.g orange1.1g029650m.g orange1.1g006091m.g orange1.1g005756m.g orange1.1g001118m.g orange1.1g044705m.g orange1.1g008817m.g orange1.1g018874m.g orange1.1g024953m.g orange1.1g036879m.g orange1.1g039786m.g orange1.1g016531m.g orange1.1g038410m.g orange1.1g046681m.g orange1.1g042221m.g
orange1.1g001476m.g orange1.1g009083m.g orange1.1g024640m.g orange1.1g002998m.g orange1.1g004016m.g orange1.1g009146m.g orange1.1g036121m.g orange1.1g031906m.g orange1.1g026704m.g orange1.1g012967m.g orange1.1g036420m.g orange1.1g031719m.g orange1.1g007480m.g orange1.1g047625m.g orange1.1g041420m.g orange1.1g037629m.g orange1.1g002489m.g orange1.1g009051m.g orange1.1g003365m.g orange1.1g047567m.g orange1.1g038431m.g orange1.1g003903m.g orange1.1g046113m.g orange1.1g044538m.g orange1.1g008261m.g
